Ligand: plg
Organism: Xenopus tropicalis

Receptors in cell-cell communication lists:
anxa2: listed by ConnectomeDB2025; inferred from the human pair; PMID 12724354
eno1: listed by ConnectomeDB2025; inferred from the human pair; PMID 19182206
f2r: listed by ConnectomeDB2025; inferred from the human pair; PMID 10978167
f2rl1: listed by ConnectomeDB2025; inferred from the human pair; PMID 10978167
f3: listed by ConnectomeDB2025; inferred from the human pair; PMID 9490681
igf2r: listed by ConnectomeDB2025; inferred from the human pair; PMID 12189157, 21273553
itga9: listed by ConnectomeDB2025; inferred from the human pair; PMID 15247268
itgb1: listed by ConnectomeDB2025; inferred from the human pair; PMID 15247268
meltf: listed by ConnectomeDB2025; inferred from the human pair; PMID 15936756
plgrkt: listed by ConnectomeDB2025; inferred from the human pair; PMID 19897580